Organism: Oryza sativa ssp. japonica
Source: MapMan bin assignment (PLAZA 5.0)

Genes assigned to this bin (1):
- LOC4335984 (zeaxanthin epoxidase, chloroplastic-like)

MapMan bin: Phytohormone action > abscisic acid > biosynthesis > zeaxanthin epoxidase (ABA1)
Identifier: 11.1.1.1
Parent bin: Phytohormone action > abscisic acid > biosynthesis
